Energy Metabolism in Thermosipho atlanticus DSM 15807
Subsystem of EMBL GEMs Thermosipho atlanticus DSM 15807, a genome-scale metabolic model of Thermosipho atlanticus DSM 15807. It holds 6 reactions and 16 genes.
The model file names no subsystems; reactions are grouped by the subsystem or pathway that their identifiers have in BiGG, VMH, KEGG or MetaCyc, so a group may be only a fragment of its pathway.

- 2 Fe3+ [extracellular space] + Ubiquinol [cytosol] → 2 Fe2+ [extracellular space] + 2 H+ [extracellular space] + Ubiquinone [cytosol]. Quinon:iron(III) oxidoreductase, no gene assigned.
- 3 H+ [cytosol] + Nicotinamide adenine dinucleotide - reduced [cytosol] + Ubiquinone [cytosol] → Nicotinamide adenine dinucleotide [cytosol] + 2 H+ [extracellular space] + Ubiquinol [cytosol]. NADH dehydrogenase, encoded by WP_073071000.1 or WP_073071004.1 or WP_073071105.1 or WP_073071107.1 or WP_073071110.1 or WP_073071113.1 or WP_073071554.1 or WP_073071732.1 or WP_073073141.1 or WP_084727983.1 or WP_084727986.1.
- 2 H2 + Nicotinamide adenine dinucleotide phosphate + Ferredoxin (oxidized form 4:2) ⇌ 3 H+ + Nicotinamide adenine dinucleotide phosphate - reduced + Ferredoxin (reduced form 4:2) in the cytosol. Ferredoxin NADPH linked hydrogenase, no gene assigned.
- Flavin adenine dinucleotide reduced + 2 Nicotinamide adenine dinucleotide + Ferredoxin (reduced form 4:2) ⇌ Flavin adenine dinucleotide oxidized + 2 Nicotinamide adenine dinucleotide - reduced + Ferredoxin (oxidized form 4:2) in the cytosol. NAD:FAD oxidoreductase, encoded by WP_073072455.1 and WP_073072456.1.
- Nicotinamide adenine dinucleotide - reduced + 2 Rubredoxin oxidized → H+ + Nicotinamide adenine dinucleotide + 2 Rubredoxin reduced in the cytosol. Rubredoxin oxidoreductase, encoded by WP_073072844.1 and WP_073072876.1.
- 4 H+ + O2 + 4 Rubredoxin reduced → 2 H2O + 4 Rubredoxin oxidized in the cytosol. Rubredoxin oxygen reductase, encoded by WP_073071602.1 and WP_073072876.1.

Genes: WP_073072455.1, WP_073072456.1, WP_073071000.1, WP_073071004.1, WP_073071105.1, WP_073071107.1, WP_073071110.1, WP_073071113.1, WP_073071554.1, WP_073071732.1, WP_073073141.1, WP_084727983.1, WP_084727986.1, WP_073072844.1, WP_073072876.1, WP_073071602.1